Organism: Natrialba taiwanensis DSM 12281. Proteins placed by automatic annotation (unreviewed entries).

Sub-pathway: L-threonine from L-aspartate
Step 1 of 5: aspartate kinase (EC 2.7.2.4). Genes: C484_16329 (L9ZNB9)
  L-aspartate + ATP = 4-phospho-L-aspartate + ADP [RHEA:23776]
Step 4 of 5: homoserine kinase (EC 2.7.1.39). Genes: thrB (C484_05877, M0A6T8)
  L-homoserine + ATP = O-phospho-L-homoserine + ADP + H(+) [RHEA:13985]
Step 5 of 5: threonine synthase (EC 4.2.3.1). Genes: C484_16984 (L9ZPX1)
  O-phospho-L-homoserine + H2O = L-threonine + phosphate [RHEA:10840]

Not placed at a step:
Other members. Genes: C484_09024 (M0A102)

Pathway: L-threonine biosynthesis (amino-acid biosynthesis) in Natrialba taiwanensis DSM 12281.
